Phenylalanine, tyrosine and tryptophan biosynthesis - Stenotrophomonas lactitubi
KEGG pathway slab00400
Organism: Stenotrophomonas lactitubi (Prokaryotes > Bacteria > other Gammaproteobacteria > Stenotrophomonas)
Derived from the reference map by orthology, which does not show that the pathway is active here.
Only part of this genome's gene assignments is listed here.
Class: Metabolism > Amino acid metabolism

## Shikimate pathway, phosphoenolpyruvate + erythrose-4P => chorismate (module M00022, complete in this genome)
1. Phosphoenolpyruvate + D-Erythrose 4-phosphate => 2-Dehydro-3-deoxy-D-arabino-heptonate 7-phosphate. Reaction R01826.
2. 2-Dehydro-3-deoxy-D-arabino-heptonate 7-phosphate => 3-Dehydroquinate. 2-Dehydro-3-deoxy-D-arabino-heptonate 7-phosphate <=> 3-Dehydroquinate + Orthophosphate (R03083, EC 4.2.3.4). Catalysed by 3-dehydroquinate synthase: aroB (AB9L18_05130).
3. 3-Dehydroquinate <=> 3-Dehydroshikimate. 3-Dehydroquinate <=> 3-Dehydroshikimate + H2O (R03084, EC 4.2.1.10). Catalysed by 3-dehydroquinate dehydratase II: aroQ (AB9L18_02050).
4. 3-Dehydroshikimate <=> Shikimate. Shikimate + NADP+ <=> 3-Dehydroshikimate + NADPH + H+ (R02413, EC 1.1.1.25). Catalysed by shikimate dehydrogenase: aroE (AB9L18_00755).
5. Shikimate => Shikimate 3-phosphate. Reaction R02412.
6. Shikimate 3-phosphate <=> 5-O-(1-Carboxyvinyl)-3-phosphoshikimate. Phosphoenolpyruvate + Shikimate 3-phosphate <=> Orthophosphate + 5-O-(1-Carboxyvinyl)-3-phosphoshikimate (R03460, EC 2.5.1.19). Catalysed by 3-phosphoshikimate 1-carboxyvinyltransferase: aroA (AB9L18_07770).
7. 5-O-(1-Carboxyvinyl)-3-phosphoshikimate => Chorismate. 5-O-(1-Carboxyvinyl)-3-phosphoshikimate <=> Chorismate + Orthophosphate (R01714, EC 4.2.3.5). Catalysed by chorismate synthase: aroC (AB9L18_06135).

## Tryptophan biosynthesis, chorismate => tryptophan (module M00023, complete in this genome)
1. Chorismate => Anthranilate. Chorismate + Ammonia <=> Anthranilate + Pyruvate + H2O (R00985, EC 4.1.3.27). Catalysed by anthranilate synthase component I: trpE (AB9L18_01670); anthranilate synthase component II: AB9L18_01680. Alternatively: Chorismate + L-Glutamine <=> Anthranilate + Pyruvate + L-Glutamate (R00986, EC 4.1.3.27). Catalysed by anthranilate synthase component I: trpE; anthranilate synthase component II: AB9L18_01680.
2. Anthranilate <=> N-(5-Phospho-D-ribosyl)anthranilate. Reaction R01073.
3. N-(5-Phospho-D-ribosyl)anthranilate <=> 1-(2-Carboxyphenylamino)-1-deoxy-D-ribulose 5-phosphate. Reaction R03509.
4. 1-(2-Carboxyphenylamino)-1-deoxy-D-ribulose 5-phosphate <=> Indoleglycerol phosphate. 1-(2-Carboxyphenylamino)-1-deoxy-D-ribulose 5-phosphate <=> Indoleglycerol phosphate + CO2 + H2O (R03508, EC 4.1.1.48). Catalysed by indole-3-glycerol phosphate synthase: trpC (AB9L18_01690).
5. Indoleglycerol phosphate <=> L-Tryptophan. L-Serine + Indoleglycerol phosphate <=> L-Tryptophan + D-Glyceraldehyde 3-phosphate + H2O (R02722, EC 4.2.1.20). Catalysed by tryptophan synthase alpha chain: trpA (AB9L18_06215).

## Phenylalanine biosynthesis, chorismate => phenylpyruvate => phenylalanine (module M00024, complete in this genome)
1. Chorismate <=> Prephenate (R01715, EC 5.4.99.5). Catalysed by chorismate mutase / prephenate dehydratase: pheA (AB9L18_07765).
2. Prephenate => Phenylpyruvate. Prephenate <=> Phenylpyruvate + H2O + CO2 (R01373, EC 4.2.1.51). Catalysed by chorismate mutase / prephenate dehydratase: pheA.
3. Phenylpyruvate <=> L-Phenylalanine. Reaction R00694.

## Further reactions
- L-Arogenate => L-Phenylalanine. L-Arogenate <=> L-Phenylalanine + H2O + CO2 (R00691, EC 4.2.1.51). Catalysed by chorismate mutase / prephenate dehydratase: pheA.
- Indoleglycerol phosphate <=> Indole. Indoleglycerol phosphate <=> Indole + D-Glyceraldehyde 3-phosphate (R02340, EC 4.2.1.20). Catalysed by tryptophan synthase alpha chain: trpA.
- Indole => L-Tryptophan. L-Serine + Indole <=> L-Tryptophan + H2O (R00674, EC 4.2.1.20). Catalysed by tryptophan synthase alpha chain: trpA.
- L-Phenylalanine => L-Tyrosine. Tetrahydrobiopterin + L-Phenylalanine + Oxygen <=> Dihydrobiopterin + L-Tyrosine + H2O (R01795, EC 1.14.16.1). Catalysed by phenylalanine-4-hydroxylase: phhA (AB9L18_20210).

## Modules complete in this genome
- Shikimate pathway, phosphoenolpyruvate + erythrose-4P => chorismate (M00022)
- Tryptophan biosynthesis, chorismate => tryptophan (M00023)
- Phenylalanine biosynthesis, chorismate => phenylpyruvate => phenylalanine (M00024)
- Tyrosine biosynthesis, chorismate => HPP => tyrosine (M00025)
